Biotin biosynthesis in Chroococcidiopsis thermalis PCC 7203

Class: Cofactor biosynthesis. Proteins placed by automatic annotation (unreviewed entries).

Sub-pathway: 7,8-diaminononanoate from 8-amino-7-oxononanoate (SAM route)
Step 1 of 1: adenosylmethionine--8-amino-7-oxononanoate transaminase (EC 2.6.1.62). Genes: bioA (Chro_2432, K9TZC0)
  (8S)-8-amino-7-oxononanoate + S-adenosyl-L-methionine = S-adenosyl-4-methylsulfanyl-2-oxobutanoate + (7R,8S)-7,8-diammoniononanoate [RHEA:16861]

Sub-pathway: biotin from 7,8-diaminononanoate
Step 1 of 2: dethiobiotin synthase (EC 6.3.3.3). Genes: bioD (Chro_0506, K9TT92)
  (7R,8S)-7,8-diammoniononanoate + CO2 + ATP = (4R,5S)-dethiobiotin + ADP + phosphate + 3 H(+) [RHEA:15805]
  (7R,8S)-8-amino-7-(carboxyamino)nonanoate + ATP = (4R,5S)-dethiobiotin + ADP + phosphate + H(+) [RHEA:63684]
Step 2 of 2: biotin synthase (EC 2.8.1.6). Genes: bioB (Chro_2431, K9U109)
  (4R,5S)-dethiobiotin + (sulfur carrier)-SH + 2 reduced [2Fe-2S]-[ferredoxin] + 2 S-adenosyl-L-methionine = (sulfur carrier)-H + biotin + 2 5'-deoxyadenosine + 2 L-methionine + 2 oxidized [2Fe-2S]-[ferredoxin] [RHEA:22060]

Not placed at a step:
Member: 8-amino-7-oxononanoate synthase (EC 2.3.1.47). Genes: Chro_3168 (K9U1Y2)
  6-carboxyhexanoyl-[ACP] + L-alanine + H(+) = (8S)-8-amino-7-oxononanoate + holo-[ACP] + CO2 [RHEA:42288]
